One subsystem of EMBL GEMs Methylophaga frappieri JAM7, a genome-scale metabolic model of Methylophaga frappieri JAM7: 6 reactions and 3 genes.
The model file names no subsystems; reactions are grouped by the subsystem or pathway that their identifiers have in BiGG, VMH, KEGG or MetaCyc, so a group may be only a fragment of its pathway.

- CO2 + H2O <=> Carbonic acid in the cytosol. Carboxylic acid dissociation, encoded by WP_014703598.1.
- Menaquinol 8 [cytosol] + Nitrate [periplasm] => Menaquinone 8 [cytosol] + H2O [periplasm] + Nitrite [periplasm]. Nitrate reductase (Menaquinol-8) (periplasm) (EC 1.7.99.4), no gene assigned.
- 3 Menaquinol 8 [cytosol] + 2 H+ [periplasm] + Nitrite [periplasm] => 3 Menaquinone 8 [cytosol] + 2 H2O [periplasm] + Ammonium [periplasm]. Nitrite Reductase (Menaquinole-8, periplasm), no gene assigned.
- NADH + 2 Nitric oxide + 2 O2 => H+ + NAD+ + 2 Nitrate in the cytosol. Nitric oxide dioxygenase (EC 1.14.12.17), encoded by WP_014702722.1.
- 2 H+ + Nitrate + 2 Reduced ferredoxin => H2O + Nitrite + 2 Oxidized ferredoxin in the cytosol. Ferredoxin-nitrate reductase (EC 1.7.7.2), encoded by WP_083839448.1.
- NADPH + 2 Nitric oxide + 2 O2 => H+ + NADP+ + 2 Nitrate in the cytosol. Nitric oxide dioxygenase (EC 1.14.12.17), encoded by WP_014702722.1.

Genes: WP_014703598.1, WP_083839448.1, WP_014702722.1

Subsystem: Nitrogen metabolism